Organism: Physcomitrium patens
Source: MapMan bin assignment (MapMan store resource 542)

Genes assigned to this bin (4):
pp3c20_6180v3.1, pp3c20_6890v3.1, pp3c23_19930v3.1, pp3c23_19790v3.1

MapMan bin: Cell division > cytokinesis > phragmoplast microtubule organization > microtubule plus-end-tracking protein (EB1)
Identifier: 13.4.3.1
Parent bin: Cell division > cytokinesis > phragmoplast microtubule organization
